Organism: Heterocephalus glaber
Source: Rat Genome Database Pathway Ontology annotations
Evidence codes: ISO sequence orthology

Genes annotated directly: ISO from SMPDB (23):
Neu3, Sphk2, Gba1, Sgpl1, Sptlc1, Gla, Ugcg, Arsa, Sgms1, B4galt6, Cerk, Acer3, Galc, Kdsr, Degs2, Sptlc2, Plpp1, Acer1, Glb1, Enpp7, LOC101706903, Ugt8, Sgpp2

Pathway: sphingolipid metabolic pathway
Those metabolic reactions involved in the synthesis, utilization and/or degradation of sphingolipids - important components of animal and plant membranes. They contain a long chain amino alcohol and a ceramide core. Ceramides are also the precursors of glycolipids, also referred to as glycosphingolipids, which have attached sugar(s).
Identifier: PW:0000197
Parent terms: is a lipid metabolic pathway
